# Cytoskeleton organisation > nuclear dynamics > nuclear envelope to cytoskeleton bridging

Organism: Salvia bowleyana
Source: MapMan bin assignment (PLAZA 5.0)

Cytoskeleton organisation > nuclear dynamics > nuclear envelope to cytoskeleton bridging > actin cytoskeleton connecting factor (SINE) (1):
- SalBow6G1268

Identifier: 20.4.1
Parent bin: Cytoskeleton organisation > nuclear dynamics
Child terms with annotated genes: Cytoskeleton organisation > nuclear dynamics > nuclear envelope to cytoskeleton bridging > actin cytoskeleton connecting factor (SINE) (1)
